Virion - Hepatitis viruses - Citrus sinensis (Valencia orange)
KEGG pathway cit03272
Organism: Citrus sinensis (Valencia orange) (Eukaryotes > Plants > Eudicots > Rue family)
Projected from a reference pathway through KEGG orthologs, so not all of it need apply to this organism.
Class: Genetic Information Processing > Information processing in viruses

## Genes
102625134: uncharacterized protein LOC102625134 isoform X2 [K01278; EC 3.4.14.5]
102623501: vacuolar-sorting protein BRO1 [K12200]
102623873: ESCRT-related protein CHMP1B [K12197]
102610273: vacuolar protein sorting-associated protein 32 homolog 2 [K12194]
102607917: uncharacterized protein LOC102607917 [K15053]
102616626: protein SUPPRESSOR OF K(+) TRANSPORT GROWTH DEFECT 1 [K12196]
102608305: protein ELC-like [K12183]
102611578: protein ELC-like [K12183]
